Organism: Marinomonas alcarazii. Proteins placed by automatic annotation (unreviewed entries).

Sub-pathway: dUMP from dCTP (dUTP route)
Step 1 of 2: dCTP deaminase (EC 3.5.4.13). Genes: dcd (DFP75_102490, A0A318V466)
  dCTP + H2O + H(+) = dUTP + NH4(+) [RHEA:22680]
Step 2 of 2: dUTP diphosphatase (EC 3.6.1.23). Genes: dut (DFP75_103246, A0A318V4Q1)
  dUTP + H2O = dUMP + diphosphate + H(+) [RHEA:10248]

Pathway: dUMP biosynthesis (pyrimidine metabolism) in Marinomonas alcarazii.
